# Propanoate metabolism - Etheostoma cragini (Arkansas darter)
KEGG pathway ecra00640
Organism: Etheostoma cragini (Arkansas darter) (Eukaryotes > Animals > Fishes > other Teleostei)
Derived from the reference map by orthology, which does not show that the pathway is active here.
Class: Metabolism > Carbohydrate metabolism

Propanoyl-CoA metabolism, propanoyl-CoA => succinyl-CoA (module M00741, complete in this genome)
(1) Propanoyl-CoA => (S)-Methylmalonyl-CoA. ATP + Propanoyl-CoA + HCO3- <=> ADP + Orthophosphate + (S)-Methylmalonyl-CoA (R01859, EC 6.4.1.3). Catalysed by propionyl-CoA carboxylase alpha subunit: pcca (117960932); propionyl-CoA carboxylase beta subunit: pccb (117935584).
(2) (S)-Methylmalonyl-CoA <=> (R)-Methylmalonyl-CoA. (R)-Methylmalonyl-CoA <=> (S)-Methylmalonyl-CoA (R02765, EC 5.1.99.1). Catalysed by methylmalonyl-CoA/ethylmalonyl-CoA epimerase: mcee (117943058).
(3) (R)-Methylmalonyl-CoA <=> Succinyl-CoA (R00833, EC 5.4.99.2). Catalysed by methylmalonyl-CoA mutase: mut (117961096).

Malonate semialdehyde pathway, propanoyl-CoA => acetyl-CoA (module M00013, partly present)
(1) Propanoyl-CoA <=> Propenoyl-CoA. Electron-transferring flavoprotein + Propanoyl-CoA <=> Reduced electron-transferring flavoprotein + Propenoyl-CoA (R04432, EC 1.3.8.1). Catalysed by butyryl-CoA dehydrogenase: acads (117958981). Alternatively: Propanoyl-CoA + Oxygen <=> Propenoyl-CoA + Hydrogen peroxide (R12356, EC 1.3.3.6). Catalysed by acyl-CoA oxidase: acox3 (117934874), 117935220, acox1 (117960901).
(2) Propenoyl-CoA <=> 3-Hydroxypropionyl-CoA. 3-Hydroxypropionyl-CoA <=> Propenoyl-CoA + H2O (R03045, EC 4.2.1.17). Catalysed by enoyl-CoA hydratase: echs1 (117960247); enoyl-CoA hydratase / 3-hydroxyacyl-CoA dehydrogenase / 3,2-trans-enoyl-CoA isomerase: ehhadh (117953467); enoyl-CoA hydratase / long-chain 3-hydroxyacyl-CoA dehydrogenase: hadhab (117935938).
(3) 3-Hydroxypropionyl-CoA => 3-Hydroxypropanoate. 3-Hydroxypropanoate + CoA <=> 3-Hydroxypropionyl-CoA + H2O (R03158, EC 3.1.2.4). Catalysed by 3-hydroxyisobutyryl-CoA hydrolase: hibch (117952822).
(4) 3-Hydroxypropanoate <=> 3-Oxopropanoate. Reaction R01608. No gene is listed for this step.
(5) 3-Oxopropanoate => Acetyl-CoA. 3-Oxopropanoate + CoA + NAD+ <=> Acetyl-CoA + CO2 + NADH + H+ (R00705, EC 1.2.1.18, 1.2.1.27). Catalysed by malonate-semialdehyde dehydrogenase (acetylating) / methylmalonate-semialdehyde dehydrogenase: aldh6a1 (117935783), 117961336. Alternatively: 3-Oxopropanoate + CoA + NADP+ <=> Acetyl-CoA + CO2 + NADPH + H+ (R00706, EC 1.2.1.18). Catalysed by malonate-semialdehyde dehydrogenase (acetylating) / methylmalonate-semialdehyde dehydrogenase: aldh6a1, 117961336.

Further reactions
* Propanoyl-CoA <=> Propionyladenylate. Propionyladenylate + CoA <=> AMP + Propanoyl-CoA (R00926, EC 6.2.1.1, 6.2.1.17). Catalysed by acetyl-CoA synthetase: 117948299, acss2l (117954855), acss1 (117961119); propionyl-CoA synthetase: acss3 (117938731).
* Propionyladenylate <=> Propanoate. ATP + Propanoate <=> Diphosphate + Propionyladenylate (R01354, EC 6.2.1.1, 6.2.1.17). Catalysed by acetyl-CoA synthetase: 117948299, acss2l, acss1; propionyl-CoA synthetase: acss3.
* Thiamin diphosphate + 2-Oxobutanoate => 2-(alpha-Hydroxypropyl)thiamine diphosphate. 2-Oxobutanoate + Thiamin diphosphate <=> 2-(alpha-Hydroxypropyl)thiamine diphosphate + CO2 (R10996, EC 1.2.4.4). Catalysed by 2-oxoisovalerate dehydrogenase E1 component subunit alpha: bckdha (117942219); 2-oxoisovalerate dehydrogenase E1 component subunit beta: bckdhb (117946367).
* 2-(alpha-Hydroxypropyl)thiamine diphosphate + Enzyme N6-(lipoyl)lysine <=> Enzyme N6-(S-propyldihydrolipoyl)lysine + Thiamin diphosphate (R10997, EC 1.2.4.4). Catalysed by 2-oxoisovalerate dehydrogenase E1 component subunit alpha: bckdha; 2-oxoisovalerate dehydrogenase E1 component subunit beta: bckdhb.
* Enzyme N6-(dihydrolipoyl)lysine => Enzyme N6-(lipoyl)lysine. Enzyme N6-(dihydrolipoyl)lysine + NAD+ <=> Enzyme N6-(lipoyl)lysine + NADH + H+ (R07618, EC 1.8.1.4). Catalysed by dihydrolipoyl dehydrogenase: 117948986.
* beta-Alanine <=> 3-Oxopropanoate. beta-Alanine + 2-Oxoglutarate <=> 3-Oxopropanoate + L-Glutamate (R00908, EC 2.6.1.19). Catalysed by 4-aminobutyrate aminotransferase / (S)-3-amino-2-methylpropionate transaminase: abat (117958625).
* Acetyl-CoA => Malonyl-CoA. ATP + Acetyl-CoA + HCO3- <=> ADP + Orthophosphate + Malonyl-CoA (R00742, EC 6.4.1.2). Catalysed by acetyl-CoA carboxylase / biotin carboxylase 2: acacb (117944549); acetyl-CoA carboxylase / biotin carboxylase 1: acaca (117955255).
* Malonyl-CoA => Acetyl-CoA. Malonyl-CoA <=> Acetyl-CoA + CO2 (R00233, EC 4.1.1.9). Catalysed by malonyl-CoA decarboxylase: mlycd (117949191).
* (S)-Methylmalonyl-CoA => Propanoyl-CoA. (S)-Methylmalonyl-CoA <=> Propanoyl-CoA + CO2 (R00923, EC 4.1.1.-). Catalysed by ethylmalonyl-CoA/methylmalonyl-CoA decarboxylase: echdc1 (117946797).
* (S)-Methylmalonate semialdehyde => Propanoyl-CoA. (S)-Methylmalonate semialdehyde + CoA + NAD+ <=> Propanoyl-CoA + CO2 + NADH + H+ (R00935, EC 1.2.1.27). Catalysed by malonate-semialdehyde dehydrogenase (acetylating) / methylmalonate-semialdehyde dehydrogenase: aldh6a1, 117961336.
* Succinate <=> Succinyl-CoA. GTP + Succinate + CoA <=> GDP + Orthophosphate + Succinyl-CoA (R00432, EC 6.2.1.4). Catalysed by succinyl-CoA synthetase alpha subunit: suclg1 (117955612); succinyl-CoA synthetase beta subunit: suclg2 (117943417).
* 2-Hydroxybutanoic acid <=> 2-Oxobutanoate. 2-Hydroxybutanoic acid + NAD+ <=> 2-Oxobutanoate + NADH + H+ (R01000, EC 1.1.1.27). Catalysed by L-lactate dehydrogenase: ldhba (117938539), ldha (117948853), 117949443.

Modules complete in this genome
* Propanoyl-CoA metabolism, propanoyl-CoA => succinyl-CoA (M00741)
